Trehalose biosynthesis in Flexivirga oryzae

Class: Glycan biosynthesis. Proteins placed by automatic annotation (unreviewed entries).

Member: trehalose-phosphatase (EC 3.1.3.12). Genes: FHU39_002786 (A0A839N4V0)
  alpha,alpha-trehalose 6-phosphate + H2O = alpha,alpha-trehalose + phosphate [RHEA:23420]
Other members. Genes: FHU39_002863 (A0A839NCD0)
